# Virion - Flavivirus and Alphavirus - Poecilia formosa (Amazon molly)
KEGG pathway pfor03264
Organism: Poecilia formosa (Amazon molly) (Eukaryotes > Animals > Fishes > other Teleostei)
Derived from the reference map by orthology, which does not show that the pathway is active here.
Class: Genetic Information Processing > Information processing in viruses

Genes:
- tyro3 (103153839): tyrosine-protein kinase receptor TYRO3 [K05116; EC 2.7.10.1]
- 103137503: CD209 antigen-like protein C [K06563]
- phb1 (103142152): prohibitin 1 [K17080]
- mxra8 (103139035): matrix remodeling-associated protein 8 [K24402]
- 103144338: matrix remodeling-associated protein 8 [K24402]
